Amino acid catabolism

Organism: Phaseolus vulgaris
Source: Plant Reactome R-PVU-5655124; GO: amino acid catabolic process (GO:0009063)

Inferred computationally, by protein orthology, from the curated rice pathway; names of forms and residue numbers follow that pathway's proteins.

Parent pathway: Amino acid metabolism
Child pathways:
- Asparagine degradation I
- Glutamate degradation
- Lysine degradation II
- Phenylalanine degradation III
- Threonine degradation
- tyrosine degradation I
- Proline degradation
- Valine degradation
- Cysteine degradation

Participating genes (sub-pathways included) (61): ALDH6B2, ASPGA1, GLY3, HGO, IVD, LCD, LOC137806835, LOC137806951, LOC137807124, LOC137807854, LOC137808112, LOC137809752, LOC137809819, LOC137811933, LOC137812385, LOC137813450, LOC137813475, LOC137814880, LOC137815147, LOC137815148, LOC137816529, LOC137816702, LOC137817301, LOC137819432, LOC137820258, LOC137821333, LOC137821680, LOC137821767, LOC137821890, LOC137823357, LOC137823863, LOC137823912, LOC137825192, LOC137827240, LOC137827262, LOC137827701, LOC137828338, LOC137828884, LOC137828995, LOC137830114, LOC137831826, LOC137832035, LOC137832171, LOC137834322, LOC137834650, LOC137834990, LOC137837073, LOC137837881, LOC137837884, NFS1, PHAVU_003G040500g, PHAVU_003G106200g, PHAVU_004G0542000g, PHAVU_005G048000g, PHAVU_005G048300g, PHAVU_008G194300g, PHAVU_009G156400g, PHAVU_009G226700g, PHAVU_010G0177000g, POP2, TAT7